Pyrimidine catabolism in Clostridium baratii str Sullivan
Subsystem of AGORA2 Clostridium baratii str Sullivan, a genome-scale metabolic model of Clostridium baratii str Sullivan, version 2.01. It holds 11 reactions and 8 genes.

1. DCMP Deaminase, EC 3.5.4.12
   dCMP + H2O + H+ <=> dUMP + Ammonium  (cytosol)
   Genes: U729_RS07965
   Rhea 22927; KEGG R01663; MetaNetX MNXR97185

2. Deoxycytidine Deaminase, EC 3.5.4.5
   Deoxycytidine + H2O + H+ => Deoxyuridine + Ammonium  (cytosol)
   Genes: U729_RS00170
   Rhea 13436; KEGG R02485; MetaNetX MNXR97207

3. Dihydropyrimidinase (5, 6-Dihydrouracil), EC 3.5.2.2
   5,6-dihydrouracil + H2O => N-carbamoyl-beta-alaninate + H+  (cytosol)
   Genes: U729_RS03555
   Rhea 16124; KEGG R02269; MetaNetX MNXR97432

4. Dihydropyrimidinase (Dihydrothymine), EC 3.5.2.2
   5,6-dihydrothymine + H2O => 3-Ureidoisobutyrate + H+  (cytosol)
   Genes: U729_RS03555
   MetaNetX MNXR97433

5. Dihydrouracil Dehydrogenase (NADP), EC 1.3.1.2
   5,6-dihydrouracil + NADP+ <=> H+ + NADPH + uracil  (cytosol)
   Genes: U729_RS11250
   Rhea 18096; KEGG R00978; MetaNetX MNXR97814

6. Pyrimidine-Nucleoside Phosphorylase (Uracil), EC 2.4.2.2, 2.4.2.3
   phosphate + Uridine <=> alpha-D-Ribose 1-phosphate + uracil  (cytosol)
   Genes: U729_RS13135 or U729_RS01345
   Rhea 24391; KEGG R01876; MetaNetX MNXR103377

7. pyrimidine nucleoside phosphorylase cytosine, EC 2.4.2.2
   cytosine + alpha-D-Ribose 1-phosphate <=> Cytidine + phosphate  (cytosol)
   Genes: U729_RS13135
   MetaNetX MNXR4547

8. Cytidine Deaminase, EC 3.5.4.5
   Cytidine + H2O + H+ => Ammonium + Uridine  (cytosol)
   Genes: U729_RS00170
   Rhea 16072; KEGG R01878; MetaNetX MNXR97039

9. Dihydrothymin Dehydrogenase (NADP), EC 1.3.1.2
   5,6-dihydrothymine + NADP+ <=> H+ + NADPH + Thymine  (cytosol)
   Genes: U729_RS11250
   MetaNetX MNXR97815

10. DUTP Diphosphatase, EC 3.6.1.-, 3.6.1.23, 3.6.1.9
   dUTP + H2O => dUMP + H+ + Diphosphate  (cytosol)
   Genes: U729_RS00625
   Rhea 10251; KEGG R02100; MetaNetX MNXR97822

11. P1,P4-Bis(5-nucleosyl)-tetraphosphate nucleotidohydrolase, EC 3.6.1.17
   H2O + P1,P4-Bis(5-uridyl) tetraphosphate; UppppU <=> 2 H+ + UMP + UTP  (cytosol)
   Genes: U729_RS00210
   MetaNetX MNXR73713